Complex: Predicted complex ATG12-ATG16L1-ATG16L2-ATG3 and others
Organism: Homo sapiens
Complex Portal accession: CPX-25196

Components:
RAB19 (Ras-related protein Rab-19, UniProt A4D1S5)
ATG12 (Ubiquitin-like protein ATG12, UniProt O94817)
RAB33A (Ras-related protein Rab-33A, UniProt Q14088)
SPIDR (DNA repair-scaffolding protein, UniProt Q14159)
ZSWIM7 (Zinc finger SWIM domain-containing protein 7, UniProt Q19AV6)
ATG16L1 (Autophagy-related protein 16-1, UniProt Q676U5)
SWSAP1 (ATPase SWSAP1, UniProt Q6NVH7)
TECPR1 (Tectonin beta-propeller repeat-containing protein 1, UniProt Q7Z6L1)
ATG16L2 (Protein Atg16l2, UniProt Q8NAA4)
RAB33B (Ras-related protein Rab-33B, UniProt Q9H082)
ATG5 (Autophagy protein 5, UniProt Q9H1Y0)
ATG3 (Ubiquitin-like-conjugating enzyme ATG3, UniProt Q9NT62)

hu.MAP: huMAP3_12491.1
Evidence: machine learning method evidence used in automatic assertion (ECO:0008004)